One subsystem of EMBL GEMs Mycobacterium xenopi DSM 43995, a genome-scale metabolic model of Mycobacterium xenopi DSM 43995: 40 reactions and 36 genes.
The model file names no subsystems; reactions are grouped by the subsystem or pathway that their identifiers have in BiGG, VMH, KEGG or MetaCyc, so a group may be only a fragment of its pathway.

reaction | equation | compartment | EC | gene rule | PMID
Acetyl-CoA acyltransferase (hexadecanoyl-CoA), (r) | 3-Oxooctadecanoyl-CoA + CoA <=> Acetyl-CoA + Palmitoyl-CoA (n-C16:0CoA) | cytosol | - | WP_003920476.1 or WP_003922613.1 or WP_004571738.1 or WP_085195453.1 | -
Acetyl-CoA C-acetyltransferase | 2 Acetyl-CoA <=> Acetoacetyl-CoA + CoA | cytosol | 2.3.1.9 | WP_003919398.1 or WP_003920476.1 or WP_003920877.1 or WP_003922613.1 or WP_004571738.1 or WP_039891203.1 or WP_085195453.1 or WP_085195567.1 or WP_085196963.1 | -
3-ketoacyl-CoA thiolase | Acetoacetyl-CoA + CoA => 2 Acetyl-CoA | cytosol | 2.3.1.9 | WP_003920476.1 or WP_003922613.1 or WP_004571738.1 | -
Acetyl-CoA C-acyltransferase (butanoyl-CoA) (r) | Acetyl-CoA + Butanoyl-CoA <=> 3-Oxohexanoyl-CoA + CoA | cytosol | 2.3.1.9 | WP_003920476.1 or WP_003922613.1 or WP_004571738.1 or WP_085195453.1 or WP_085196963.1 | -
Acetyl-CoA C-acyltransferase (hexanoyl-CoA) (r) | Acetyl-CoA + Hexanoyl-CoA (n-C6:0CoA) <=> 3-Oxooctanoyl-CoA + CoA | cytosol | 2.3.1.9 | WP_003920476.1 or WP_003922613.1 or WP_004571738.1 or WP_085195453.1 or WP_085196963.1 | -
Acetyl-CoA C-acyltransferase (octanoyl-CoA) (r) | Acetyl-CoA + Octanoyl-CoA (n-C8:0CoA) <=> 3-Oxodecanoyl-CoA + CoA | cytosol | 2.3.1.9 | WP_003920476.1 or WP_003922613.1 or WP_004571738.1 or WP_085195453.1 or WP_085196963.1 | -
Acetyl-CoA C-acyltransferase (dodecanoyl-CoA) (r) | Acetyl-CoA + Dodecanoyl-CoA (n-C12:0CoA) <=> 3-Oxotetradecanoyl-CoA + CoA | cytosol | 2.3.1.9 | WP_003920476.1 or WP_003922613.1 or WP_004571738.1 or WP_085195453.1 or WP_085196963.1 | -
Acetyl-CoA C-acyltransferase (tetradecanoyl-CoA) (r) | Acetyl-CoA + Tetradecanoyl-CoA (n-C14:0CoA) <=> 3-Oxohexadecanoyl-CoA + CoA | cytosol | 2.3.1.9 | WP_003920476.1 or WP_003922613.1 or WP_004571738.1 or WP_085195453.1 or WP_085196963.1 | -
Acetyl-CoA carboxylase | Acetyl-CoA + ATP + Bicarbonate => ADP + H+ + Malonyl-CoA + Phosphate | cytosol | 6.4.1.2 | (WP_003919131.1 and WP_085194640.1) or (WP_003919131.1 and WP_085196742.1) or (WP_003920844.1 and WP_085197289.1) | -
Malonyl-CoA-ACP transacylase | Acyl carrier protein + Malonyl-CoA <=> CoA + Malonyl-[acyl-carrier protein] | cytosol | 2.3.1.86 | WP_003921216.1 or WP_085196102.1 | -
Fatty acid biosynthesis (n-C16:0) | Acetoacetyl-ACP + 20 H+ + 6 Malonyl-[acyl-carrier protein] + 14 NADPH => 6 Acyl carrier protein + 6 CO2 + 7 H2O + 14 NADP+ + Palmitoyl-ACP (n-C16:0ACP) | cytosol | - | - | -
Acetyl-CoA ACP transacylase | Acyl carrier protein + Acetyl-CoA <=> Acetyl-ACP + CoA | cytosol | 2.3.1.86 | - | -
Beta-ketoacyl-ACP synthase | Acetyl-ACP + H+ + Malonyl-[acyl-carrier protein] => Acyl carrier protein + Acetoacetyl-ACP + CO2 | cytosol | 2.3.1.86 | WP_003919316.1 | -
Acyl-CoA dehydrogenase (hexadecanoyl-CoA) | FAD + Palmitoyl-CoA (n-C16:0CoA) <=> FADH2 + Trans-Hexadec-2-enoyl-CoA | cytosol | 1.3.99.3 | WP_004571739.1 or WP_085193303.1 or WP_085194183.1 or WP_085194804.1 or WP_085195372.1 or WP_085195451.1 or WP_085196380.1 | -
3-cis-2-trans-enoyl-CoA isomerase | Hexadecenoyl-CoA (n-C16:1CoA) <=> Trans-Hexadec-2-enoyl-CoA | cytosol | 5.3.3.8 | WP_004571703.1 or WP_085194083.1 or WP_085195120.1 or WP_085195467.1 or WP_085195980.1 or WP_085198446.1 | -
3-hydroxyacyl-CoA dehydratase (3-hydroxyhexadecanoyl-CoA) | (S)-3-Hydroxyhexadecanoyl-CoA <=> H2O + Trans-Hexadec-2-enoyl-CoA | cytosol | 4.2.1.74 | WP_003922774.1 or WP_004571703.1 or WP_085194083.1 or WP_085194819.1 or WP_085195120.1 or WP_085195467.1 or WP_085195980.1 or WP_085196961.1 or WP_085198446.1 | -
Acyl-CoA dehydrogenase (butanoyl-CoA) | Butanoyl-CoA + FAD <=> Crotonoyl-CoA + FADH2 | cytosol | 1.3.99.3 | WP_003920998.1 or WP_004571739.1 or WP_085193303.1 or WP_085194183.1 or WP_085194804.1 or WP_085195372.1 or WP_085195451.1 or WP_085196380.1 | -
3-hydroxyacyl-CoA dehydratase (3-hydroxybutanoyl-CoA) | (S)-3-Hydroxybutanoyl-CoA <=> Crotonoyl-CoA + H2O | cytosol | 4.2.1.55 | WP_004571703.1 or WP_085194083.1 or WP_085195120.1 or WP_085195467.1 or WP_085195707.1 or WP_085195980.1 or WP_085196961.1 or WP_085198446.1 | -
Acyl-CoA dehydrogenase (hexanoyl-CoA) | FAD + Hexanoyl-CoA (n-C6:0CoA) <=> FADH2 + Trans-Hex-2-enoyl-CoA | cytosol | 1.3.99.3 | WP_003920998.1 or WP_004571739.1 or WP_085193303.1 or WP_085194183.1 or WP_085194804.1 or WP_085195372.1 or WP_085195451.1 or WP_085196380.1 | -
3-hydroxyacyl-CoA dehydratase (3-hydroxyhexanoyl-CoA) | (S)-3-Hydroxyhexanoyl-CoA <=> H2O + Trans-Hex-2-enoyl-CoA | cytosol | 4.2.1.74 | WP_003922774.1 or WP_004571703.1 or WP_085194083.1 or WP_085194819.1 or WP_085195120.1 or WP_085195467.1 or WP_085195980.1 or WP_085196961.1 or WP_085198446.1 | -
Acyl-CoA dehydrogenase (octanoyl-CoA) | FAD + Octanoyl-CoA (n-C8:0CoA) <=> FADH2 + Trans-Oct-2-enoyl-CoA | cytosol | 1.3.99.3 | WP_004571739.1 or WP_085193303.1 or WP_085194183.1 or WP_085194804.1 or WP_085195372.1 or WP_085195451.1 or WP_085196380.1 | -
3-hydroxyacyl-CoA dehydratase (3-hydroxyoctanoyl-CoA) | (S)-3-Hydroxyoctanoyl-CoA <=> H2O + Trans-Oct-2-enoyl-CoA | cytosol | 4.2.1.74 | WP_003922774.1 or WP_004571703.1 or WP_085194083.1 or WP_085194819.1 or WP_085195120.1 or WP_085195467.1 or WP_085195980.1 or WP_085196961.1 or WP_085198446.1 | -
Acyl-CoA dehydrogenase (dodecanoyl-CoA) | Dodecanoyl-CoA (n-C12:0CoA) + FAD => Trans-Dodec-2-enoyl-CoA + FADH2 | cytosol | 1.3.99.3 | WP_004571739.1 or WP_085193303.1 or WP_085194183.1 or WP_085194804.1 or WP_085195372.1 or WP_085195451.1 or WP_085196380.1 | -
3-hydroxyacyl-CoA dehydratase (3-hydroxydodecanoyl-CoA) | (S)-3-Hydroxydodecanoyl-CoA <=> Trans-Dodec-2-enoyl-CoA + H2O | cytosol | 4.2.1.74 | WP_004571703.1 or WP_085194083.1 or WP_085195120.1 or WP_085195467.1 or WP_085195980.1 or WP_085196961.1 or WP_085198446.1 | -
Acyl-CoA dehydrogenase (tetradecanoyl-CoA) | FAD + Tetradecanoyl-CoA (n-C14:0CoA) <=> FADH2 + Trans-Tetradec-2-enoyl-CoA | cytosol | 1.3.99.3 | WP_004571739.1 or WP_085193303.1 or WP_085194183.1 or WP_085194804.1 or WP_085195372.1 or WP_085195451.1 or WP_085196380.1 | -
3-cis-2-trans-enoyl-CoA isomerase | Tetradecenoyl-CoA (n-C14:1CoA) <=> Trans-Tetradec-2-enoyl-CoA | cytosol | 5.3.3.8 | WP_004571703.1 or WP_085194083.1 or WP_085195120.1 or WP_085195467.1 or WP_085195980.1 or WP_085198446.1 | -
3-hydroxyacyl-CoA dehydratase (3-hydroxytetradecanoyl-CoA) | (S)-3-Hydroxytetradecanoyl-CoA <=> H2O + Trans-Tetradec-2-enoyl-CoA | cytosol | 4.2.1.74 | WP_003922774.1 or WP_004571703.1 or WP_085194083.1 or WP_085194819.1 or WP_085195120.1 or WP_085195467.1 or WP_085195980.1 or WP_085196961.1 or WP_085198446.1 | -
Acyl-CoA dehydrogenase (octadecanoyl-CoA) | FAD + Stearoyl-CoA (n-C18:0CoA) <=> FADH2 + Trans-Octadec-2-enoyl-CoA | cytosol | - | WP_004571739.1 or WP_085193303.1 or WP_085194183.1 or WP_085194804.1 or WP_085195372.1 or WP_085195451.1 or WP_085196380.1 | -
3-cis-2-trans-enoyl-CoA isomerase | Octadecenoyl-CoA (n-C18:1CoA) <=> Trans-Octadec-2-enoyl-CoA | cytosol | 5.3.3.8 | WP_004571703.1 or WP_085194083.1 or WP_085195120.1 or WP_085195467.1 or WP_085195980.1 or WP_085198446.1 | -
3-hydroxyacyl-CoA dehydratase (3-hydroxyoctadecanoyl-CoA) | (S)-3-Hydroxyoctadecanoyl-CoA <=> H2O + Trans-Octadec-2-enoyl-CoA | cytosol | 4.2.1.134 | WP_004571703.1 or WP_085194083.1 or WP_085195120.1 or WP_085195467.1 or WP_085195980.1 or WP_085198446.1 | -
3-hydroxyacyl-CoA dehydratase (3-hydroxydecanoyl-CoA) | (S)-3-Hydroxydecanoyl-CoA <=> Trans-Dec-2-enoyl-CoA + H2O | cytosol | 4.2.1.74 | WP_003922774.1 or WP_004571703.1 or WP_085194083.1 or WP_085194819.1 or WP_085195120.1 or WP_085195467.1 or WP_085195980.1 or WP_085196961.1 or WP_085198446.1 | -
Acyl-CoA dehydrogenase (decanoyl-CoA) | Decanoyl-CoA (n-C10:0CoA) + FAD <=> Trans-Dec-2-enoyl-CoA + FADH2 | cytosol | 1.3.99.3 | WP_004571739.1 or WP_085193303.1 or WP_085194183.1 or WP_085194804.1 or WP_085195372.1 or WP_085195451.1 or WP_085196380.1 | -
3-hydroxyacyl-CoA dehydrogenase (acetoacetyl-CoA) | (S)-3-Hydroxybutanoyl-CoA + NAD+ => Acetoacetyl-CoA + H+ + NADH | cytosol | 1.1.1.35 | WP_003920465.1 | -
3-hydroxyacyl-CoA dehydrogenase (3-oxohexanoyl-CoA) | (S)-3-Hydroxyhexanoyl-CoA + NAD+ => 3-Oxohexanoyl-CoA + H+ + NADH | cytosol | 1.1.1.35 | WP_003920465.1 | -
3-hydroxyacyl-CoA dehydrogenase (3-oxooctanoyl-CoA) | (S)-3-Hydroxyoctanoyl-CoA + NAD+ => 3-Oxooctanoyl-CoA + H+ + NADH | cytosol | 1.1.1.35 | WP_003920465.1 | -
3-hydroxyacyl-CoA dehydrogenase (3-oxodecanoyl-CoA) | (S)-3-Hydroxydecanoyl-CoA + NAD+ => 3-Oxodecanoyl-CoA + H+ + NADH | cytosol | 1.1.1.35 | WP_003920465.1 | -
3-hydroxyacyl-CoA dehydrogenase (3-oxododecanoyl-CoA) | (S)-3-Hydroxydodecanoyl-CoA + NAD+ => 3-Oxododecanoyl-CoA + H+ + NADH | cytosol | 1.1.1.35 | WP_003920465.1 | -
Acetyl-CoA C-acyltransferase (decanoyl-CoA) (r) | 3-Oxododecanoyl-CoA + CoA => Acetyl-CoA + Decanoyl-CoA (n-C10:0CoA) | cytosol | 2.3.1.9 | WP_003920476.1 or WP_003922613.1 or WP_004571738.1 or WP_085195453.1 or WP_085196963.1 | -
3-hydroxyacyl-CoA dehydrogenase (3-oxotetradecanoyl-CoA) | (S)-3-Hydroxytetradecanoyl-CoA + NAD+ => 3-Oxotetradecanoyl-CoA + H+ + NADH | cytosol | 1.1.1.35 | WP_003920465.1 | -
3-hydroxyacyl-CoA dehydrogenase (3-oxohexadecanoyl-CoA) | (S)-3-Hydroxyhexadecanoyl-CoA + NAD+ => 3-Oxohexadecanoyl-CoA + H+ + NADH | cytosol | 1.1.1.35 | WP_003920465.1 | -

Subsystem: Membrane Lipid Metabolism